One subsystem of AGORA2 Staphylococcus lugdunensis ACS 027 V Sch2, a genome-scale metabolic model of Staphylococcus lugdunensis ACS 027 V Sch2, version 2.01: 171 reactions and 51 genes (part 2 of 2).

- 1-isohexadecanoyl-sn-glycerol 3-phosphate (14-methyl-pentadecanoyl, iso-C16) + fa6coa,Iso-C16:0 CoA Isohexadecanoyl-CoA → Coenzyme A + proton + 1,2-diisohexadecanoyl-sn-glycerol 3-phosphate (14-methyl-pentadecanoyl, iso-C16) in the cytosol. isohexadecanoyl-1-acylglycerol-3-phosphate O-acyltransferase (EC 2.3.1.51), encoded by HMPREF9308_RS01215 or AL499_RS00395 [WP_002458847.1].
- CTP + proton + 1,2-diisohexadecanoyl-sn-glycerol 3-phosphate (14-methyl-pentadecanoyl, iso-C16) → CDP-1,2-diisohexadecanoylglycerol (14-methyl-pentadecanoyl, iso-C16) + Diphosphate in the cytosol. isohexadecanoyl-phosphatidate cytidylyltransferase (EC 2.7.7.41), encoded by AL499_RS02535 [WP_002478280.1] or HMPREF9308_RS03330.
- CDP-1,2-diisohexadecanoylglycerol (14-methyl-pentadecanoyl, iso-C16) + Glycerol 3-phosphate → CMP + proton + Phosphatidylglycerophosphate (14-methylpentadecanoyl, iso-C16) in the cytosol. isohexadecanoyl-CDPdiacylglycerolsn-glycerol-3-phosphate 3-phosphatidyltransferase (EC 2.7.8.5), encoded by pgsA [WP_002459261.1] or HMPREF9308_RS03215.
- Glycerol 3-phosphate + fa11coa, Iso-C17:0 CoA Isoheptadecanoyl-CoA → 1-isoheptadecanoyl-sn-glycerol 3-phosphate (15-methyl-hexadecanoyl, iso-C17) + Coenzyme A in the cytosol. isoheptadecanoyl-glycerol-3-phosphate O-acyltransferase (EC 2.3.1.15), encoded by HMPREF9308_RS03520 and HMPREF9308_RS02900.
- 1-isoheptadecanoyl-sn-glycerol 3-phosphate (15-methyl-hexadecanoyl, iso-C17) + fa11coa, Iso-C17:0 CoA Isoheptadecanoyl-CoA → Coenzyme A + 1,2-diisoheptadecanoyl-sn-glycerol 3-phosphate (15-methyl-hexadecanoyl, iso-C17) in the cytosol. isoheptadecanoyl-1-acylglycerol-3-phosphate O-acyltransferase (EC 2.3.1.51), encoded by HMPREF9308_RS01215 or AL499_RS00395 [WP_002458847.1].
- CTP + proton + 1,2-diisoheptadecanoyl-sn-glycerol 3-phosphate (15-methyl-hexadecanoyl, iso-C17) → CDP-1,2-diisoheptadecanoylglycerol (15-methyl-hexadecanoyl, iso-C17) + Diphosphate in the cytosol. isoheptadecanoyl-phosphatidate cytidylyltransferase (EC 2.7.7.41), encoded by AL499_RS02535 [WP_002478280.1] or HMPREF9308_RS03330.
- CDP-1,2-diisoheptadecanoylglycerol (15-methyl-hexadecanoyl, iso-C17) + Glycerol 3-phosphate → CMP + proton + Phosphatidylglycerophosphate (15-methyl-hexadecanoyl, iso-C17) in the cytosol. isoheptadecanoyl-CDPdiacylglycerolsn-glycerol-3-phosphate 3-phosphatidyltransferase (EC 2.7.8.5), encoded by HMPREF9308_RS03215 or pgsA [WP_002459261.1].
- Water + Phosphatidylglycerophosphate (15-methyl-hexadecanoyl, iso-C17) → Phosphatidylglycerol (15-methyl-hexadecanoyl, iso-C17) + hydrogenphosphate in the cytosol. isoheptadecanoyl-Phosphatidylglycerophosphate phosphohydrolase (EC 3.1.3.27), no gene assigned.
- CDP-1,2-diisoheptadecanoylglycerol (15-methyl-hexadecanoyl, iso-C17) + L-serine → CMP + proton + Phosphatidylserine (15-methyl-hexadecanoyl, iso-C17) in the cytosol. isoheptadecanoyl-CDPdiacylglycerol-serine O-phosphatidyltransferase (EC 2.7.8.8), no gene assigned.
- proton + Phosphatidylserine (15-methyl-hexadecanoyl, iso-C17) → Carbon dioxide + Phosphatidylethanolamine (15-methyl-hexadecanoyl, iso-C17) in the cytosol. isoheptadecanoyl-phosphatidylserine decarboxylase (EC 4.1.1.65), no gene assigned.
- Water + 1,2-diisoheptadecanoyl-sn-glycerol 3-phosphate (15-methyl-hexadecanoyl, iso-C17) → 1,2-Diisoheptadecanoyl-sn-glycerol + hydrogenphosphate in the cytosol. isoheptadecanoyl-phosphatidic acid phosphatase (EC 3.1.3.4), no gene assigned.
- 1,2-Diisoheptadecanoyl-sn-glycerol + ATP → ADP + proton + 1,2-diisoheptadecanoyl-sn-glycerol 3-phosphate (15-methyl-hexadecanoyl, iso-C17) in the cytosol. isoheptadecanoyl-Diacylglycerol kinase (EC 2.7.1.107), encoded by WP_002477949.1.
- CTP + Glycerol 3-phosphate + proton → CDPglycerol + Diphosphate in the cytosol. glycerol-3-phosphate cytidylyltransferase (EC 2.7.7.39), encoded by HMPREF9308_RS11405 or tagD [WP_002459827.1].
- Glycerol 3-phosphate + Nicotinamide adenine dinucleotide ⇌ Dihydroxyacetone phosphate + proton + Nicotinamide adenine dinucleotide - reduced in the cytosol. Glycerol-3-Phosphate Dehydrogenase (NAD) (EC 1.1.1.94), encoded by HMPREF9308_RS02340 or HMPREF9308_RS02340.
- Dihydroxyacetone phosphate + Water → glycerone + hydrogenphosphate in the cytosol. Alkaline Phosphatase (EC 3.1.3.1), encoded by AL499_RS08330 [WP_002478511.1] or WP_002460418.1 or HMPREF9308_RS05090.
- Glycerol 3-phosphate + Nicotinamide adenine dinucleotide phosphate → Dihydroxyacetone phosphate + proton + Nicotinamide adenine dinucleotide phosphate - reduced in the cytosol. glycerol-3-phosphate dehydrogenase (NADP) (EC 1.1.1.94), encoded by HMPREF9308_RS02340 or HMPREF9308_RS02340.
- Glycerol 3-phosphate + Ubiquinone-8 → Dihydroxyacetone phosphate + Ubiquinol-8 in the cytosol. glycerol-3-phosphate dehydrogenase (ubiquinone-8) (EC 1.1.99.5), encoded by WP_002478171.1.
- Glycerol 3-phosphate + Menaquinone 8 → Dihydroxyacetone phosphate + Menaquinol 8 in the cytosol. glycerol-3-phosphate dehydrogenase (menaquinone-8) (EC 1.1.99.5), encoded by HMPREF9308_RS03125 or WP_002478261.1.
- 2-Demethylmenaquinone 8 + Glycerol 3-phosphate → 2-Demethylmenaquinol 8 + Dihydroxyacetone phosphate in the cytosol. glycerol-3-phosphate dehydrogenase (demethylmenaquinone-8) (EC 1.1.99.5), encoded by HMPREF9308_RS03125 or WP_002478261.1.
- Flavin adenine dinucleotide oxidized + Glycerol 3-phosphate → Dihydroxyacetone phosphate + Flavin adenine dinucleotide reduced in the cytosol. glycerol 3 phosphate dehydrogenase FAD irreversible, encoded by (WP_002478261.1 or HMPREF9308_RS03125) or WP_002478171.1.
- Glycerophosphodiester + Water ⇌ Glycerol 3-phosphate + proton + alcohol in the cytosol. Glycerophosphodiester glycerophosphohydrolase, encoded by WP_002478034.1.
- CDP-1,2-dioctadecanoylglycerol + L-serine → CMP + proton + phosphatidylserine (dioctadecanoyl, n-C18:0) in the cytosol. Phosphatidylserine syntase (n-C18:0) (EC 2.7.8.8), no gene assigned.
- proton + phosphatidylserine (dioctadecanoyl, n-C18:0) → Carbon dioxide + phosphatidylethanolamine (dioctadecanoyl, n-C18:0) in the cytosol. Phosphatidylserine decarboxylase (n-C18:0) (EC 4.1.1.65), no gene assigned.
- 1,2-Dianteisopentadecanoyl-sn-glycerol + UDPglucose ⇌ proton + Monoglucosyl-1,2 dianteisopentadecanoylglycerol + UDP in the cytosol. anteisopentadecanoyl-UDP-glucosyltransferase (monoglucosyl), encoded by HMPREF9308_RS04400.
- Monoglucosyl-1,2 dianteisopentadecanoylglycerol + UDPglucose ⇌ Diglucosyl-1,2 dianteisopentadecanoylglycerol + proton + UDP in the cytosol. anteisopentadecanoyl-UDP-glucosyltransferase (diglucosyl), encoded by HMPREF9308_RS04400.
- N-Acyl-L-amino acid + Water ⇌ R total + proton + L-2-Amino acid in the cytosol. N-Acyl-L-amino-acid amidohydrolase, encoded by WP_002478536.1.
- Acetyl-CoA + Water + 2,3,4,5-Tetrahydrodipicolinate ⇌ N Acetyl L 2 amino 6 oxopimelate + Coenzyme A in the cytosol. apolipoprotein N acyl transferase (EC 2.3.1.-), encoded by 883164.3.821.peg.
- CTP + D-Fructose 6-phosphate ⇌ CDP + D-Fructose 1,6-bisphosphate + proton in the cytosol. CTP:D-fructose-6-phosphate 1-phosphotransferase, encoded by HMPREF9308_RS11815 or HMPREF9308_RS11820 or WP_002479450.1.
- 1,2-Diacyl-sn-glycerol (didodecanoyl, n-C12:0) + ATP → ADP + proton + 1,2-didodecanoyl-sn-glycerol 3-phosphate in the cytosol. diacylglycerol kinase (n-C12:0) (EC 2.7.1.107), encoded by WP_002477949.1.
- 1,2-Diacyl-sn-glycerol (ditetradecanoyl, n-C14:0) + ATP → ADP + proton + 1,2-ditetradecanoyl-sn-glycerol 3-phosphate in the cytosol. diacylglycerol kinase (n-C14:0) (EC 2.7.1.107), encoded by WP_002477949.1.
- 1,2-Diacyl-sn-glycerol (ditetradec-7-enoyl, n-C14:1) + ATP → ADP + proton + 1,2-ditetradec-7-enoyl-sn-glycerol 3-phosphate in the cytosol. diacylglycerol kinase (n-C14:1) (EC 2.7.1.107), encoded by WP_002477949.1.
- 1,2-Diacyl-sn-glycerol (dihexadecanoyl, n-C16:0) + ATP → ADP + proton + 1,2-dihexadecanoyl-sn-glycerol 3-phosphate in the cytosol. diacylglycerol kinase (n-C16:0) (EC 2.7.1.107), encoded by WP_002477949.1.
- 1,2-Diacyl-sn-glycerol (dihexadec-9-enoyl, n-C16:1) + ATP → ADP + proton + 1,2-dihexadec-9-enoyl-sn-glycerol 3-phosphate in the cytosol. diacylglycerol kinase (n-C16:1) (EC 2.7.1.107), encoded by WP_002477949.1.
- 1,2-Diacyl-sn-glycerol (dioctadecanoyl, n-C18:0) + ATP → ADP + proton + 1,2-dioctadecanoyl-sn-glycerol 3-phosphate in the cytosol. diacylglycerol kinase (n-C18:0) (EC 2.7.1.107), encoded by WP_002477949.1.
- 1,2-Diacyl-sn-glycerol (dioctadec-11-enoyl, n-C18:1) + ATP → ADP + proton + 1,2-dioctadec-11-enoyl-sn-glycerol 3-phosphate in the cytosol. diacylglycerol kinase (n-C18:1) (EC 2.7.1.107), encoded by WP_002477949.1.
- (2-Aminoethyl)phosphonate + CTP + proton → CMP-2-aminoethylphosphonate + Diphosphate in the cytosol. Ethanolamine-Phosphate Cytidylyltransferase (EC 2.7.7.14), encoded by HMPREF9308_RS01785.
- Glycerol 1,2-cyclic phosphate + Water ⇌ DL-Glyceryl 1-phosphate in the cytosol. Glycerol 1,2-cyclic phosphate 2-glycerophosphohydrolase, encoded by WP_002478034.1.
- sn-Glycero-3-phosphocholine + Water → Choline + Glycerol 3-phosphate + proton in the cytosol. Glycerophosphodiester Phosphodiesterase (Glycerophosphocholine) (EC 3.1.4.2, 3.1.4.46), encoded by (HMPREF9308_RS03900 or WP_002478350.1 or HMPREF9308_RS01245) or WP_002478034.1.
- Choline + Nicotinamide adenine dinucleotide phosphate ⇌ betaine aldehyde + proton + Nicotinamide adenine dinucleotide phosphate - reduced in the cytosol. Choline dehydrogenase (NADP), encoded by WP_002478604.1 or HMPREF9308_RS11610 or WP_002478916.1.
- ATP + Choline → ADP + choline phosphate(1-) + proton in the cytosol. Choline Kinase (EC 2.7.1.32), encoded by mvk [WP_002479429.1] or HMPREF9308_RS11665.
- 1-(1-Alkenyl)-Sn-Glycero-3-Phosphoethanolamine + Water → 1-(1-Alkenyl)-Sn-Glycerol + O-phosphonatoethanaminium(1-) + proton in the cytosol. Lysoplasmalogen Ethanolamine Phosphohydrolase (EC 3.1.4.38), encoded by WP_002479185.1.
- CTP + O-phosphonatoethanaminium(1-) + proton → CDP-ethanolamine(1-) + Diphosphate in the cytosol. Phosphoethanolamine Cytidyltransferase (EC 2.7.7.14), encoded by HMPREF9308_RS01785.
- 1-alkyl 2-acylglycerol + CDP-ethanolamine(1-) + proton → 1-alkyl 2-acylglycerol 3-phosphoethanolamine + CMP + Water in the cytosol. Alkyl Acylglycerol Phosphoethanolamine Transferase, encoded by HMPREF9308_RS03740 or WP_002478331.1.
- S-Adenosyl-L-methionine + O-phosphonatoethanaminium(1-) ⇌ N-methylethanolaminium phosphate(1-) + S-Adenosyl-L-homocysteine + proton in the cytosol. S-Adenosyl-L-Methionine:Ethanolamine-Phosphate N-Methyltransferase (EC 2.1.1.103), encoded by cobA [WP_002478707.1].
- 1,2-Dianteisopentadecanoyl-sn-glycerol + ATP → ADP + proton + 1,2-dianteisopentadecanoyl-sn-glycerol 3-phosphate (12-methyl-tetradecanoyl, anteiso-C15) in the cytosol. anteisopentadecanoyl-Diacylglycerol kinase (EC 2.7.1.107), encoded by WP_002477949.1.
- 1,2-Diisohexadecanoyl-sn-glycerol + ATP → ADP + proton + 1,2-diisohexadecanoyl-sn-glycerol 3-phosphate (14-methyl-pentadecanoyl, iso-C16) in the cytosol. isohexadecanoyl-Diacylglycerol kinase (EC 2.7.1.107), encoded by WP_002477949.1.
- 1,2-Diisopentadecanoyl-sn-glycerol + ATP → ADP + proton + 1,2-diisopentadecanoyl-sn-glycerol 3-phosphate (13-methyl-tetradecanoyl, iso-C15) in the cytosol. isopentadecanoyl-Diacylglycerol kinase (EC 2.7.1.107), encoded by WP_002477949.1.
- 1,2-Diisotetradecanoyl-sn-glycerol + ATP → ADP + proton + 1,2-diisotetradecanoyl-sn-glycerol 3-phosphate (12-methyl-tridecanoyl, iso-C14) in the cytosol. isotetradecanoyl-Diacylglycerol kinase (EC 2.7.1.107), encoded by WP_002477949.1.
- 2-Acyl-Sn-Glycero-3-Phosphocholine ⇌ lysophosphatidylcholine in the cytosol. Lysolecithin 2,3-acylmutase, encoded by HMPREF9308_RS07930 or WP_002478929.1 or HMPREF9308_RS05965.
- 1-Acyl-sn-glycero-3-phosphoethanolamine (n-C12:0) + Water → laurate + sn-Glycero-3-phosphoethanolamine + proton in the cytosol. Lysophospholipase L1 (2-acylglycerophosphoethanolamine, n-C12:0) (EC 3.1.1.5), encoded by HMPREF9308_RS01030 or AL499_RS00210 [WP_002458808.1] or WP_002478260.1 or HMPREF9308_RS03120.
- sn-Glycero-3-phosphoethanolamine + Water → Ethanolamine + Glycerol 3-phosphate + proton in the cytosol. Glycerophosphodiester phosphodiesterase (Glycerophosphoethanolamine) (EC 3.1.4.46), encoded by (HMPREF9308_RS03900 or WP_002478350.1 or HMPREF9308_RS01245) or WP_002478034.1.
- 1-Acyl-sn-glycero-3-phosphoethanolamine (n-C14:0) + Water → sn-Glycero-3-phosphoethanolamine + proton + tetradecanoate (n-C14:0) in the cytosol. Lysophospholipase L1 (2-acylglycerophosphoethanolamine, n-C14:0) (EC 3.1.1.5), encoded by HMPREF9308_RS01030 or WP_002478260.1 or AL499_RS00210 [WP_002458808.1] or HMPREF9308_RS03120.
- 1-Acyl-sn-glycero-3-phosphoethanolamine (n-C14:1) + Water → sn-Glycero-3-phosphoethanolamine + proton + tetradecenoate (n-C14:1) in the cytosol. Lysophospholipase L1 (2-acylglycerophosphoethanolamine, n-C14:1) (EC 3.1.1.5), encoded by HMPREF9308_RS03120 or HMPREF9308_RS01030 or AL499_RS00210 [WP_002458808.1] or WP_002478260.1.
- 1-Acyl-sn-glycero-3-phosphoethanolamine (n-C16:0) + Water → sn-Glycero-3-phosphoethanolamine + proton + Hexadecanoate (n-C16:0) in the cytosol. Lysophospholipase L1 (2-acylglycerophosphoethanolamine, n-C16:0) (EC 3.1.1.5), encoded by HMPREF9308_RS03120 or HMPREF9308_RS01030 or AL499_RS00210 [WP_002458808.1] or WP_002478260.1.
- 1-Acyl-sn-glycero-3-phosphoethanolamine (n-C16:1) + Water → sn-Glycero-3-phosphoethanolamine + proton + Hexadecenoate (n-C16:1) in the cytosol. Lysophospholipase L1 (2-acylglycerophosphoethanolamine, n-C16:1) (EC 3.1.1.5), encoded by HMPREF9308_RS03120 or AL499_RS00210 [WP_002458808.1] or WP_002478260.1 or HMPREF9308_RS01030.
- 1-Acyl-sn-glycero-3-phosphoethanolamine (n-C18:0) + Water → sn-Glycero-3-phosphoethanolamine + proton + octadecanoate (n-C18:0) in the cytosol. Lysophospholipase L1 (2-acylglycerophosphoethanolamine, n-C18:0) (EC 3.1.1.5), encoded by HMPREF9308_RS03120 or HMPREF9308_RS01030 or AL499_RS00210 [WP_002458808.1] or WP_002478260.1.
- 1-Acyl-sn-glycero-3-phosphoethanolamine (n-C18:1) + Water → sn-Glycero-3-phosphoethanolamine + proton + octadecenoate (n-C18:1) in the cytosol. Lysophospholipase L1 (2-acylglycerophosphoethanolamine, n-C18:1) (EC 3.1.1.5), encoded by HMPREF9308_RS03120 or HMPREF9308_RS01030 or WP_002478260.1 or AL499_RS00210 [WP_002458808.1].
- 1-Acyl-sn-glycero-3-phosphoglycerol (n-C12:0) + Water → laurate + Glycerophosphoglycerol + proton in the cytosol. Lysophospholipase L1 (2-acylglycerophosphoglycerol, n-C12:0) (EC 3.1.1.5), encoded by HMPREF9308_RS01030 or WP_002478260.1 or AL499_RS00210 [WP_002458808.1] or HMPREF9308_RS03120.
- Glycerophosphoglycerol + Water → Glycerol 3-phosphate + Glycerol + proton in the cytosol. Glycerophosphodiester phosphodiesterase (Glycerophosphoglycerol) (EC 3.1.4.46), encoded by HMPREF9308_RS03900 or WP_002478350.1 or HMPREF9308_RS01245.
- 1-Acyl-sn-glycero-3-phosphoglycerol (n-C14:0) + Water → Glycerophosphoglycerol + proton + tetradecanoate (n-C14:0) in the cytosol. Lysophospholipase L1 (2-acylglycerophosphoglycerol, n-C14:0) (EC 3.1.1.5), encoded by WP_002478260.1 or AL499_RS00210 [WP_002458808.1] or HMPREF9308_RS01030 or HMPREF9308_RS03120.
- 1-Acyl-sn-glycero-3-phosphoglycerol (n-C14:1) + Water → Glycerophosphoglycerol + proton + tetradecenoate (n-C14:1) in the cytosol. Lysophospholipase L1 (2-acylglycerophosphoglycerol, n-C14:1) (EC 3.1.1.5), encoded by HMPREF9308_RS03120 or HMPREF9308_RS01030 or WP_002478260.1 or AL499_RS00210 [WP_002458808.1].
- 1-Acyl-sn-glycero-3-phosphoglycerol (n-C16:0) + Water → Glycerophosphoglycerol + proton + Hexadecanoate (n-C16:0) in the cytosol. Lysophospholipase L1 (2-acylglycerophosphoglycerol, n-C16:0) (EC 3.1.1.5), encoded by HMPREF9308_RS03120 or HMPREF9308_RS01030 or WP_002478260.1 or AL499_RS00210 [WP_002458808.1].
- 1-Acyl-sn-glycero-3-phosphoglycerol (n-C16:1) + Water → Glycerophosphoglycerol + proton + Hexadecenoate (n-C16:1) in the cytosol. Lysophospholipase L1 (2-acylglycerophosphoglycerol, n-C16:1) (EC 3.1.1.5), encoded by HMPREF9308_RS03120 or HMPREF9308_RS01030 or AL499_RS00210 [WP_002458808.1] or WP_002478260.1.
- 1-Acyl-sn-glycero-3-phosphoglycerol (n-C18:0) + Water → Glycerophosphoglycerol + proton + octadecanoate (n-C18:0) in the cytosol. Lysophospholipase L1 (2-acylglycerophosphoglycerol, n-C18:0) (EC 3.1.1.5), encoded by HMPREF9308_RS03120 or WP_002478260.1 or AL499_RS00210 [WP_002458808.1] or HMPREF9308_RS01030.
- 1-Acyl-sn-glycero-3-phosphoglycerol (n-C18:1) + Water → Glycerophosphoglycerol + proton + octadecenoate (n-C18:1) in the cytosol. Lysophospholipase L1 (2-acylglycerophosphoglycerol, n-C18:1) (EC 3.1.1.5), encoded by HMPREF9308_RS03120 or HMPREF9308_RS01030 or AL499_RS00210 [WP_002458808.1] or WP_002478260.1.
- 2-dodecanoyl-sn-glycerol 3-phosphate + Water → laurate + Glycerol 3-phosphate + 2 proton in the cytosol. Lysophospholipase L2 (2-acylglycerophosphotidate, n-C12:0) (EC 3.1.1.5), encoded by HMPREF9308_RS03120 or AL499_RS00210 [WP_002458808.1] or WP_002478260.1 or HMPREF9308_RS01030.
- 2-tetradecanoyl-sn-glycerol 3-phosphate + Water → Glycerol 3-phosphate + 2 proton + tetradecanoate (n-C14:0) in the cytosol. Lysophospholipase L2 (2-acylglycerophosphotidate, n-C14:0) (EC 3.1.1.5), encoded by HMPREF9308_RS03120 or WP_002478260.1 or AL499_RS00210 [WP_002458808.1] or HMPREF9308_RS01030.
- 2-tetradec-7-enoyl-sn-glycerol 3-phosphate + Water → Glycerol 3-phosphate + 2 proton + tetradecenoate (n-C14:1) in the cytosol. Lysophospholipase L2 (2-acylglycerophosphotidate, n-C14:1) (EC 3.1.1.5), encoded by HMPREF9308_RS03120 or HMPREF9308_RS01030 or AL499_RS00210 [WP_002458808.1] or WP_002478260.1.
- 2-hexadecanoyl-sn-glycerol 3-phosphate + Water → Glycerol 3-phosphate + 2 proton + Hexadecanoate (n-C16:0) in the cytosol. Lysophospholipase L2 (2-acylglycerophosphotidate, n-C16:0) (EC 3.1.1.5), encoded by HMPREF9308_RS03120 or HMPREF9308_RS01030 or AL499_RS00210 [WP_002458808.1] or WP_002478260.1.
- 2-hexadec-9-enoyl-sn-glycerol 3-phosphate + Water → Glycerol 3-phosphate + 2 proton + Hexadecenoate (n-C16:1) in the cytosol. Lysophospholipase L2 (2-acylglycerophosphotidate, n-C16:1) (EC 3.1.1.5), encoded by HMPREF9308_RS01030 or AL499_RS00210 [WP_002458808.1] or WP_002478260.1 or HMPREF9308_RS03120.
- 2-octadecanoyl-sn-glycerol 3-phosphate + Water → Glycerol 3-phosphate + 2 proton + octadecanoate (n-C18:0) in the cytosol. Lysophospholipase L2 (2-acylglycerophosphotidate, n-C18:0) (EC 3.1.1.5), encoded by HMPREF9308_RS03120 or HMPREF9308_RS01030 or WP_002478260.1 or AL499_RS00210 [WP_002458808.1].
- 2-octadec-11-enoyl-sn-glycerol 3-phosphate + Water → Glycerol 3-phosphate + 2 proton + octadecenoate (n-C18:1) in the cytosol. Lysophospholipase L2 (2-acylglycerophosphotidate, n-C18:1) (EC 3.1.1.5), encoded by HMPREF9308_RS01030 or WP_002478260.1 or AL499_RS00210 [WP_002458808.1] or HMPREF9308_RS03120.
- 2-Acyl-sn-glycero-3-phosphoethanolamine (n-C12:0) + Water → laurate + sn-Glycero-3-phosphoethanolamine + proton in the cytosol. Lysophospholipase L2 (2-acylglycerophosphoethanolamine, n-C12:0) (EC 3.1.1.5), encoded by AL499_RS00210 [WP_002458808.1] or WP_002478260.1 or HMPREF9308_RS01030 or HMPREF9308_RS03120.
- 2-Acyl-sn-glycero-3-phosphoethanolamine (n-C14:0) + Water → sn-Glycero-3-phosphoethanolamine + proton + tetradecanoate (n-C14:0) in the cytosol. Lysophospholipase L2 (2-acylglycerophosphoethanolamine, n-C14:0) (EC 3.1.1.5), encoded by HMPREF9308_RS03120 or WP_002478260.1 or AL499_RS00210 [WP_002458808.1] or HMPREF9308_RS01030.
- 2-Acyl-sn-glycero-3-phosphoethanolamine (n-C14:1) + Water → sn-Glycero-3-phosphoethanolamine + proton + tetradecenoate (n-C14:1) in the cytosol. Lysophospholipase L2 (2-acylglycerophosphoethanolamine, n-C14:1) (EC 3.1.1.5), encoded by HMPREF9308_RS03120 or WP_002478260.1 or AL499_RS00210 [WP_002458808.1] or HMPREF9308_RS01030.
- 2-Acyl-sn-glycero-3-phosphoethanolamine (n-C16:0) + Water → sn-Glycero-3-phosphoethanolamine + proton + Hexadecanoate (n-C16:0) in the cytosol. Lysophospholipase L2 (2-acylglycerophosphoethanolamine, n-C16:0) (EC 3.1.1.5), encoded by HMPREF9308_RS01030 or AL499_RS00210 [WP_002458808.1] or WP_002478260.1 or HMPREF9308_RS03120.
- 2-Acyl-sn-glycero-3-phosphoethanolamine (n-C16:1) + Water → sn-Glycero-3-phosphoethanolamine + proton + Hexadecenoate (n-C16:1) in the cytosol. Lysophospholipase L2 (2-acylglycerophosphoethanolamine, n-C16:1) (EC 3.1.1.5), encoded by HMPREF9308_RS01030 or AL499_RS00210 [WP_002458808.1] or WP_002478260.1 or HMPREF9308_RS03120.
- 2-Acyl-sn-glycero-3-phosphoethanolamine (n-C18:0) + Water → sn-Glycero-3-phosphoethanolamine + proton + octadecanoate (n-C18:0) in the cytosol. Lysophospholipase L2 (2-acylglycerophosphoethanolamine, n-C18:0) (EC 3.1.1.5), encoded by AL499_RS00210 [WP_002458808.1] or WP_002478260.1 or HMPREF9308_RS01030 or HMPREF9308_RS03120.
- 2-Acyl-sn-glycero-3-phosphoethanolamine (n-C18:1) + Water → sn-Glycero-3-phosphoethanolamine + proton + octadecenoate (n-C18:1) in the cytosol. Lysophospholipase L2 (2-acylglycerophosphoethanolamine, n-C18:1) (EC 3.1.1.5), encoded by HMPREF9308_RS01030 or WP_002478260.1 or AL499_RS00210 [WP_002458808.1] or HMPREF9308_RS03120.
- 2-Acyl-sn-glycero-3-phosphoglycerol (n-C12:0) + Water → laurate + Glycerophosphoglycerol + proton in the cytosol. Lysophospholipase L2 (2-acylglycerophosphoglycerol, n-C12:0) (EC 3.1.1.5), encoded by HMPREF9308_RS03120 or HMPREF9308_RS01030 or AL499_RS00210 [WP_002458808.1] or WP_002478260.1.
- 2-Acyl-sn-glycero-3-phosphoglycerol (n-C14:0) + Water → Glycerophosphoglycerol + proton + tetradecanoate (n-C14:0) in the cytosol. Lysophospholipase L2 (2-acylglycerophosphoglycerol, n-C14:0) (EC 3.1.1.5), encoded by HMPREF9308_RS03120 or HMPREF9308_RS01030 or WP_002478260.1 or AL499_RS00210 [WP_002458808.1].
- 2-Acyl-sn-glycero-3-phosphoglycerol (n-C14:1) + Water → Glycerophosphoglycerol + proton + tetradecenoate (n-C14:1) in the cytosol. Lysophospholipase L2 (2-acylglycerophosphoglycerol, n-C14:1) (EC 3.1.1.5), encoded by HMPREF9308_RS01030 or WP_002478260.1 or AL499_RS00210 [WP_002458808.1] or HMPREF9308_RS03120.
- 2-Acyl-sn-glycero-3-phosphoglycerol (n-C16:0) + Water → Glycerophosphoglycerol + proton + Hexadecanoate (n-C16:0) in the cytosol. Lysophospholipase L2 (2-acylglycerophosphoglycerol, n-C16:0) (EC 3.1.1.5), encoded by HMPREF9308_RS03120 or AL499_RS00210 [WP_002458808.1] or WP_002478260.1 or HMPREF9308_RS01030.
- 2-Acyl-sn-glycero-3-phosphoglycerol (n-C16:1) + Water → Glycerophosphoglycerol + proton + Hexadecenoate (n-C16:1) in the cytosol. Lysophospholipase L2 (2-acylglycerophosphoglycerol, n-C16:1) (EC 3.1.1.5), encoded by HMPREF9308_RS03120 or HMPREF9308_RS01030 or WP_002478260.1 or AL499_RS00210 [WP_002458808.1].
- 2-Acyl-sn-glycero-3-phosphoglycerol (n-C18:0) + Water → Glycerophosphoglycerol + proton + octadecanoate (n-C18:0) in the cytosol. Lysophospholipase L2 (2-acylglycerophosphoglycerol, n-C18:0) (EC 3.1.1.5), encoded by AL499_RS00210 [WP_002458808.1] or WP_002478260.1 or HMPREF9308_RS01030 or HMPREF9308_RS03120.
- 2-Acyl-sn-glycero-3-phosphoglycerol (n-C18:1) + Water → Glycerophosphoglycerol + proton + octadecenoate (n-C18:1) in the cytosol. Lysophospholipase L2 (2-acylglycerophosphoglycerol, n-C18:1) (EC 3.1.1.5), encoded by HMPREF9308_RS03120 or AL499_RS00210 [WP_002458808.1] or WP_002478260.1 or HMPREF9308_RS01030.

Subsystem: Glycerophospholipid metabolism